L-lysine biosynthesis via AAA pathway in Thermus thermophilus HB8

Class: Amino-acid biosynthesis. Proteins placed by automatic annotation (unreviewed entries).

Sub-pathway: L-alpha-aminoadipate from 2-oxoglutarate
Step 1 of 5: homocitrate synthase (EC 2.3.3.14). Genes: TTHA1914 (Q5SH16)
  acetyl-CoA + 2-oxoglutarate + H2O = (2R)-homocitrate + CoA + H(+) [RHEA:12929]

Sub-pathway: L-lysine from L-alpha-aminoadipate (Thermus route)
Step 2 of 5: [amino-group carrier protein]-L-2-aminoadipate 6-kinase (EC 2.7.2.17). Genes: lysZ (TTHA1903, Q5SH27)
  [amino-group carrier protein]-C-terminal-N-(1,4-dicarboxybutan-1-yl)-L-glutamine + ATP = [amino-group carrier protein]-C-terminal-N-(1-carboxy-5-phosphooxy-5-oxopentan-1-yl)-L-glutamine + ADP [RHEA:41944]
Step 3 of 5: [amino-group carrier protein]-6-phospho-L-2-aminoadipate reductase (EC 1.2.1.103). Genes: lysY (TTHA1904, Q5SH26)
  [amino-group carrier protein]-C-terminal-N-(1-carboxy-5-oxopentan-1-yl)-L-glutamine + phosphate + NADP(+) = [amino-group carrier protein]-C-terminal-N-(1-carboxy-5-phosphooxy-5-oxopentan-1-yl)-L-glutamine + NADPH + H(+) [RHEA:41948]
